Sulfur metabolism in Erythrobacter atlanticus s21 N3
Subsystem of EMBL GEMs Erythrobacter atlanticus s21 N3, a genome-scale metabolic model of Erythrobacter atlanticus s21 N3. It holds 7 reactions and 4 genes.
The model file names no subsystems; reactions are grouped by the subsystem or pathway that their identifiers have in BiGG, VMH, KEGG or MetaCyc, so a group may be only a fragment of its pathway.

reaction | equation | compartment | EC | gene rule | PMID
Adenosine 5'-phosphosulfate reductase; | Adenosine 5'-phosphosulfate + Reduced thioredoxin => AMP + 2 H+ + Sulfite + Oxidized thioredoxin | cytosol | 1.8.4.10 | WP_048886143.1 | -
Sulfite reductase (NADPH2) | 5 H+ + 3 Nicotinamide adenine dinucleotide phosphate - reduced + Sulfite => 3 H2O + Hydrogen sulfide + 3 Nicotinamide adenine dinucleotide phosphate | cytosol | 1.8.1.2 | WP_048886141.1 and WP_063612366.1 | -
FMNH2 dependent monooxygenase | Reduced FMN + O2 + Taurine => Aminoacetaldehyde + FMN + H+ + H2O + Sulfite | cytosol | - | - | -
Aminoacetaldehyde oxidation | Aminoacetaldehyde + H2O + Nicotinamide adenine dinucleotide => Glycine + 2 H+ + Nicotinamide adenine dinucleotide - reduced | cytosol | - | WP_048886494.1 | -
Metanesulfonate reductase  NADPH2 | 3 H2O + 3 Nicotinamide adenine dinucleotide phosphate + Methanethiol <=> 4 H+ + Methanesulfonate + 3 Nicotinamide adenine dinucleotide phosphate - reduced | cytosol | 1.8.2.2 | - | -
Sulfite reductase (menaquinol) periplasmic | 3 Menaquinol 8 [cytosol] + 2 H+ [periplasm] + Sulfite [periplasm] => 3 Menaquinone 8 [cytosol] + 3 H2O [periplasm] + Hydrogen sulfide [periplasm] | several | - | - | -
Sulfite reductase (cytochrome) periplasmic | 8 H+ + Sulfite + 6 Periplasmic cytochromes c type - reduced => 3 H2O + Hydrogen sulfide + 6 Periplasmic cytochromes c type oxidized | periplasm | - | - | -